# Glycine, serine and threonine metabolism - Polaribacter cellanae
KEGG pathway pcea00260
Organism: Polaribacter cellanae (Prokaryotes > Bacteria > Bacteroidota > Polaribacter)
Derived from the reference map by orthology, which does not show that the pathway is active here.
Only part of this genome's gene assignments is listed here.
Class: Metabolism > Amino acid metabolism

Serine is derived from 3-phospho-D-glycerate, an intermediate of glycolysis, and glycine is derived from serine. Threonine is an essential amino acid, which animals cannot synthesize. In bacteria and plants, threonine is derived from aspartate.

Threonine biosynthesis, aspartate => homoserine => threonine (module M00018, complete in this genome):
(1) L-Aspartate => 4-Phospho-L-aspartate. ATP + L-Aspartate <=> ADP + 4-Phospho-L-aspartate (R00480, EC 2.7.2.4). Catalysed by aspartate kinase: J3359_07100; bifunctional aspartokinase / homoserine dehydrogenase 1: thrA (J3359_12570), thrA (J3359_14150).
(2) 4-Phospho-L-aspartate => L-Aspartate 4-semialdehyde. L-Aspartate 4-semialdehyde + Orthophosphate + NADP+ <=> 4-Phospho-L-aspartate + NADPH + H+ (R02291, EC 1.2.1.11). Catalysed by aspartate-semialdehyde dehydrogenase: J3359_08670.
(3) L-Aspartate 4-semialdehyde <=> L-Homoserine. L-Homoserine + NAD+ <=> L-Aspartate 4-semialdehyde + NADH + H+ (R01773, EC 1.1.1.3). Catalysed by bifunctional aspartokinase / homoserine dehydrogenase 1: thrA. Alternatively: L-Homoserine + NADP+ <=> L-Aspartate 4-semialdehyde + NADPH + H+ (R01775, EC 1.1.1.3). Catalysed by bifunctional aspartokinase / homoserine dehydrogenase 1: thrA.
(4) L-Homoserine => O-Phospho-L-homoserine. ATP + L-Homoserine <=> ADP + O-Phospho-L-homoserine (R01771, EC 2.7.1.39). Catalysed by homoserine kinase: J3359_12565; homoserine kinase type II: J3359_10735.
(5) O-Phospho-L-homoserine => L-Threonine. O-Phospho-L-homoserine + H2O <=> L-Threonine + Orthophosphate (R01466, EC 4.2.3.1). Catalysed by threonine synthase: thrC (J3359_12560).

Glycine cleavage system (module M00621, complete in this genome):
(1) Glycine + Lipoylprotein <=> [Protein]-S8-aminomethyldihydrolipoyllysine + CO2 (R03425, EC 1.4.4.2). Catalysed by glycine cleavage system P protein (glycine dehydrogenase): gcvP (J3359_06270).
(2) [Protein]-S8-aminomethyldihydrolipoyllysine + Tetrahydrofolate <=> Dihydrolipoylprotein + 5,10-Methylenetetrahydrofolate + Ammonia (R04125, EC 2.1.2.10). Catalysed by glycine cleavage system T protein (aminomethyltransferase): gcvT (J3359_03730).
(3) Dihydrolipoylprotein => Lipoylprotein. Dihydrolipoylprotein + NAD+ <=> Lipoylprotein + NADH + H+ (R03815, EC 1.8.1.4). Catalysed by dihydrolipoyl dehydrogenase: lpdA (J3359_04885), lpdA (J3359_14340).
(4) From the substrate of step 2: Glycine + Tetrahydrofolate => Ammonia + 5,10-Methylenetetrahydrofolate. Glycine + Tetrahydrofolate + NAD+ <=> 5,10-Methylenetetrahydrofolate + Ammonia + CO2 + NADH + H+ (R01221, EC 1.4.1.27). Catalysed by glycine cleavage system P protein (glycine dehydrogenase): gcvP; dihydrolipoyl dehydrogenase: lpdA; glycine cleavage system T protein (aminomethyltransferase): gcvT; glycine cleavage system H protein: gcvH (J3359_08910).

Serine biosynthesis, glycerate-3P => serine (module M00020, partly present):
(1) 3-Phospho-D-glycerate <=> 3-Phosphonooxypyruvate. 3-Phospho-D-glycerate + NAD+ <=> 3-Phosphonooxypyruvate + NADH + H+ (R01513, EC 1.1.1.95). Catalysed by D-3-phosphoglycerate dehydrogenase / 2-oxoglutarate reductase: J3359_03795, serA (J3359_06260), J3359_10900.
(2) 3-Phosphonooxypyruvate <=> O-Phospho-L-serine. O-Phospho-L-serine + 2-Oxoglutarate <=> 3-Phosphonooxypyruvate + L-Glutamate (R04173, EC 2.6.1.52). Catalysed by phosphoserine aminotransferase: serC (J3359_03790).
(3) O-Phospho-L-serine => L-Serine. Reaction R00582.

Further reactions:
Glycine <=> L-Serine. 5,10-Methylenetetrahydrofolate + Glycine + H2O <=> Tetrahydrofolate + L-Serine (R00945, EC 2.1.2.1). Catalysed by glycine hydroxymethyltransferase: J3359_02440.
L-Serine => Pyruvate. L-Serine <=> Pyruvate + Ammonia (R00220, EC 4.3.1.17, 4.3.1.19). Catalysed by L-serine dehydratase: J3359_06120; threonine dehydratase: J3359_10725, ilvA (J3359_12620).
L-Serine + L-Homocysteine => L-Cystathionine. L-Serine + L-Homocysteine <=> L-Cystathionine + H2O (R01290, EC 4.2.1.22). Catalysed by cystathionine beta-synthase: J3359_00995, J3359_03875.
L-Threonine <=> Glycine. L-Threonine <=> Glycine + Acetaldehyde (R00751, EC 4.1.2.48). Catalysed by threonine aldolase: J3359_04695.
Glycine <=> L-2-Amino-3-oxobutanoic acid. Acetyl-CoA + Glycine <=> CoA + L-2-Amino-3-oxobutanoic acid (R00371, EC 2.3.1.29). Catalysed by glycine C-acetyltransferase: J3359_03870, J3359_04505, kbl (J3359_09055).
Glycine <=> L-Allothreonine. L-Allothreonine <=> Glycine + Acetaldehyde (R06171, EC 4.1.2.48). Catalysed by threonine aldolase: J3359_04695.
L-Allothreonine => L-2-Amino-3-oxobutanoic acid. L-Allothreonine + NADP+ <=> L-2-Amino-3-oxobutanoic acid + NADPH + H+ (R10851, EC 1.1.1.381). Catalysed by 3-hydroxy acid dehydrogenase / malonic semialdehyde reductase: J3359_11345.
L-Threonine => 2-Oxobutanoate. L-Threonine <=> 2-Oxobutanoate + Ammonia (R00996, EC 4.3.1.19). Catalysed by threonine dehydratase: J3359_10725, ilvA.
L-Serine => L-Cysteine. L-Serine + Hydrogen sulfide <=> L-Cysteine + H2O (R00891, EC 4.2.1.22). Catalysed by cystathionine beta-synthase: J3359_00995, J3359_03875.
L-Serine => Phosphatidylserine. CDP-diacylglycerol + L-Serine <=> CMP + Phosphatidylserine (R01800, EC 2.7.8.8). Catalysed by CDP-diacylglycerol---serine O-phosphatidyltransferase: J3359_01975.
L-Serine => L-Tryptophan. L-Serine + Indoleglycerol phosphate <=> L-Tryptophan + D-Glyceraldehyde 3-phosphate + H2O (R02722, EC 4.2.1.20). Catalysed by tryptophan synthase alpha chain: J3359_15445; tryptophan synthase beta chain: trpB (J3359_15435).
2-Phospho-D-glycerate <=> 3-Phospho-D-glycerate (R01518, EC 5.4.2.12). Catalysed by 2,3-bisphosphoglycerate-independent phosphoglycerate mutase: J3359_07430.

Modules complete in this genome:
Threonine biosynthesis, aspartate => homoserine => threonine (M00018)
Glycine cleavage system (M00621)
